Lipoprotein biosynthesis (signal peptide cleavage) in Levilactobacillus paucivorans

Class: Protein modification. Proteins placed by automatic annotation (unreviewed entries).

Other members. Genes: lspA (IV54_GL002068, A0A0R2LW98)
